# Amino sugar and nucleotide sugar metabolism - Staphylococcus ureilyticus
KEGG pathway sury00520
Organism: Staphylococcus ureilyticus (Prokaryotes > Bacteria > Bacilli > Staphylococcus)
Projected from a reference pathway through KEGG orthologs, so not all of it need apply to this organism.
Class: Metabolism > Glycan biosynthesis and metabolism

## UDP-MurNAc biosynthesis, Fru-6P => UDP-MurNAc (module M00995, complete in this genome)
1) D-Fructose 6-phosphate => D-Glucosamine 6-phosphate. L-Glutamine + D-Fructose 6-phosphate <=> L-Glutamate + D-Glucosamine 6-phosphate (R00768, EC 2.6.1.16). Catalysed by glutamine---fructose-6-phosphate transaminase (isomerizing): glmS (MUA21_09040).
2) D-Glucosamine 6-phosphate <=> alpha-D-Glucosamine 1-phosphate. alpha-D-Glucosamine 1-phosphate <=> D-Glucosamine 6-phosphate (R02060, EC 5.4.2.10). Catalysed by phosphoglucosamine mutase: glmM (MUA21_09065).
3) alpha-D-Glucosamine 1-phosphate => N-Acetyl-alpha-D-glucosamine 1-phosphate. Acetyl-CoA + alpha-D-Glucosamine 1-phosphate <=> CoA + N-Acetyl-alpha-D-glucosamine 1-phosphate (R05332, EC 2.3.1.157). Catalysed by bifunctional UDP-N-acetylglucosamine pyrophosphorylase / glucosamine-1-phosphate N-acetyltransferase: glmU (MUA21_00915).
4) N-Acetyl-alpha-D-glucosamine 1-phosphate => UDP-N-acetyl-alpha-D-glucosamine. UTP + N-Acetyl-alpha-D-glucosamine 1-phosphate <=> Diphosphate + UDP-N-acetyl-alpha-D-glucosamine (R00416, EC 2.7.7.23). Catalysed by bifunctional UDP-N-acetylglucosamine pyrophosphorylase / glucosamine-1-phosphate N-acetyltransferase: glmU.
5) UDP-N-acetyl-alpha-D-glucosamine => UDP-N-acetyl-3-(1-carboxyvinyl)-D-glucosamine. Phosphoenolpyruvate + UDP-N-acetyl-alpha-D-glucosamine <=> UDP-N-acetyl-3-(1-carboxyvinyl)-D-glucosamine + Orthophosphate (R00660, EC 2.5.1.7). Catalysed by UDP-N-acetylglucosamine 1-carboxyvinyltransferase: murA (MUA21_08755), MUA21_08875.
6) UDP-N-acetyl-3-(1-carboxyvinyl)-D-glucosamine => UDP-N-acetylmuramate. UDP-N-acetylmuramate + NAD+ <=> UDP-N-acetyl-3-(1-carboxyvinyl)-D-glucosamine + NADH + H+ (R03191, EC 1.3.1.98). Catalysed by UDP-N-acetylmuramate dehydrogenase: murB (MUA21_02370). Alternatively: UDP-N-acetylmuramate + NADP+ <=> UDP-N-acetyl-3-(1-carboxyvinyl)-D-glucosamine + NADPH + H+ (R03192, EC 1.3.1.98). Catalysed by UDP-N-acetylmuramate dehydrogenase: murB.

## UDP-Glc biosynthesis, Glc => UDP-Glc (module M00549, complete in this genome)
1) alpha-D-Glucose => alpha-D-Glucose 6-phosphate. ATP + alpha-D-Glucose <=> ADP + alpha-D-Glucose 6-phosphate (R01786, EC 2.7.1.2). Catalysed by glucokinase: MUA21_06465.
2) alpha-D-Glucose 6-phosphate <=> D-Glucose 1-phosphate. D-Glucose 1-phosphate <=> alpha-D-Glucose 6-phosphate (R00959, EC 5.4.2.2). Catalysed by phosphoglucomutase: MUA21_03780.
3) D-Glucose 1-phosphate <=> UDP-glucose. UTP + D-Glucose 1-phosphate <=> Diphosphate + UDP-glucose (R00289, EC 2.7.7.9). Catalysed by UTP--glucose-1-phosphate uridylyltransferase: galU (MUA21_02160).

## UDP-Gal biosynthesis, Gal => UDP-Gal (module M00554, complete in this genome)
1) alpha-D-Galactose => alpha-D-Galactose 1-phosphate. ATP + alpha-D-Galactose <=> ADP + alpha-D-Galactose 1-phosphate (R01092, EC 2.7.1.6). Catalysed by galactokinase: MUA21_09585.
2) alpha-D-Galactose 1-phosphate <=> UDP-alpha-D-galactose. UDP-glucose + alpha-D-Galactose 1-phosphate <=> D-Glucose 1-phosphate + UDP-alpha-D-galactose (R00955, EC 2.7.7.12). Catalysed by UDPglucose--hexose-1-phosphate uridylyltransferase: galT (MUA21_09575).

## Further reactions
  D-Fructose 6-phosphate <=> D-Mannose 6-phosphate. D-Mannose 6-phosphate <=> D-Fructose 6-phosphate (R00772, EC 5.3.1.8). Catalysed by mannose-6-phosphate isomerase: MUA21_08990, manA (MUA21_11375).
  UDP-glucose <=> UDP-alpha-D-galactose (R00291, EC 5.1.3.2). Catalysed by UDP-glucose 4-epimerase: galE (MUA21_09580).
  D-Glucosamine 6-phosphate => D-Fructose 6-phosphate. D-Glucosamine 6-phosphate + H2O <=> D-Fructose 6-phosphate + Ammonia (R00765, EC 3.5.99.6). Catalysed by glucosamine-6-phosphate deaminase: MUA21_01495, nagB (MUA21_11490).
  UDP-N-acetyl-alpha-D-glucosamine <=> UDP-N-acetyl-D-mannosamine (R00420, EC 5.1.3.14). Catalysed by UDP-N-acetylglucosamine 2-epimerase (non-hydrolysing): wecB (MUA21_08810).
  N-Acetyl-D-mannosamine 6-phosphate <=> N-Acetyl-D-glucosamine 6-phosphate. N-Acetyl-D-glucosamine 6-phosphate <=> N-Acetyl-D-mannosamine 6-phosphate (R02087, EC 5.1.3.9). Catalysed by N-acylglucosamine-6-phosphate 2-epimerase: MUA21_10830.
  N-Acetyl-D-glucosamine 6-phosphate => D-Glucosamine 6-phosphate. N-Acetyl-D-glucosamine 6-phosphate + H2O <=> D-Glucosamine 6-phosphate + Acetate (R02059, EC 3.5.1.25). Catalysed by N-acetylglucosamine-6-phosphate deacetylase: nagA (MUA21_02185).
  N-Acetyl-D-glucosamine => N-Acetyl-D-glucosamine 6-phosphate. Protein N(pi)-phospho-L-histidine + N-Acetyl-D-glucosamine <=> Protein histidine + N-Acetyl-D-glucosamine 6-phosphate (R05199, EC 2.7.1.193). Catalysed by sugar PTS system EIIA component: MUA21_05910; N-acetylglucosamine PTS system EIICBA or EIICB component: nagE (MUA21_07350).
  Chitobiose => N-Acetyl-D-glucosamine. Chitobiose + H2O <=> 2 N-Acetyl-D-glucosamine (R00022, EC 3.2.1.52). Catalysed by beta-N-acetylhexosaminidase: MUA21_10645.
  N-Acetylmuramic acid 6-phosphate <=> N-Acetyl-D-glucosamine 6-phosphate. (R)-Lactate + N-Acetyl-D-glucosamine 6-phosphate <=> N-Acetylmuramic acid 6-phosphate + H2O (R08555, EC 4.2.1.126). Catalysed by N-acetylmuramic acid 6-phosphate etherase: murQ (MUA21_09755).
  N-Acetylmuramate => N-Acetylmuramic acid 6-phosphate. N-Acetylmuramate + Protein N(pi)-phospho-L-histidine <=> N-Acetylmuramic acid 6-phosphate + Protein histidine (R08559, EC 2.7.1.192). Catalysed by sugar PTS system EIIA component: MUA21_05910.
  alpha-D-Glucose 6-phosphate <=> beta-D-Fructose 6-phosphate (R02740, EC 5.3.1.9). Catalysed by glucose-6-phosphate isomerase: MUA21_03385.
  alpha-D-Glucose 6-phosphate <=> D-Fructose 6-phosphate (R13199, EC 5.3.1.9). Catalysed by glucose-6-phosphate isomerase: MUA21_03385.
  D-Fructose => D-Fructose 6-phosphate. ATP + D-Fructose <=> ADP + D-Fructose 6-phosphate (R00760, EC 2.7.1.4). Catalysed by fructokinase: MUA21_08470.
  D-Glucose => alpha-D-Glucose 6-phosphate. Protein N(pi)-phospho-L-histidine + D-Glucose <=> Protein histidine + alpha-D-Glucose 6-phosphate (R02738, EC 2.7.1.199). Catalysed by sugar PTS system EIIA component: MUA21_05910; maltose/glucose PTS system EIICB component: MUA21_11495; glucose PTS system EIICBA or EIICB component: ptsG (MUA21_00565).

## Modules complete in this genome
  UDP-Glc biosynthesis, Glc => UDP-Glc (M00549)
  UDP-Gal biosynthesis, Gal => UDP-Gal (M00554)
  UDP-GlcNAc biosynthesis, prokaryotes, Fru-6P => UDP-GlcNAc (M00909)
  UDP-MurNAc biosynthesis, Fru-6P => UDP-MurNAc (M00995)
